A KEGG organism pathway
Organism: Acidithiobacillus ferriphilus (Prokaryotes > Bacteria > other Pseudomonadota > Acidithiobacillus)
Projected from a reference pathway through KEGG orthologs, so not all of it need apply to this organism.

## Genes
* cysE (K1Y48_01265): serine O-acetyltransferase [K00640; EC 2.3.1.30]
* cysE (K1Y48_11630): serine O-acetyltransferase [K00640; EC 2.3.1.30]

This pathway is Exopolysaccharide biosynthesis - Acidithiobacillus ferriphilus.
KEGG pathway afp00543
Class: Metabolism > Glycan biosynthesis and metabolism

Extracellular polysaccharides or exopolysaccharides (EPS) are diverse macromolecules synthesized by microorganisms and secreted into the surrounding environment. Major parts of biofilms for bacterial communities are formed by exopolysaccharides, such as colonic acid, alginate, Psl polysaccharide, poly-N-acetyl-glucosamine and vibrio polysaccharide. Other examples of EPSs include amylovoran and stewartan in plant-pathogenic bacteria, as well as industrially used xanthan.
